volatile esters biosynthesis (during fruit ripening)

Organism: Mimulus guttatus
Source: MguttatusCyc enzyme list, placed on PMN pathways by enzyme name (computationally predicted pathway/genome database)

Reaction steps:
1. butan-1-ol + acetyl-CoA => butyl acetate + coenzyme A (EC 2.3.1.84; RXN-12362)
   enzyme: butanol acetyltransferase, encoded by Migut.F00660
2. benzyl alcohol + benzoyl-CoA => benzyl benzoate + coenzyme A (EC 2.3.1.196; RXN-6724)
   enzyme: benzoyl-CoA:benzyl alcohol benzoyltransferase, encoded by Migut.K01095, Migut.K01102, Migut.K01105, Migut.K01093, Migut.K01103, Migut.K01094, Migut.K01100, Migut.K01089, Migut.K01115, Migut.O00933
3. benzoyl-CoA + butan-1-ol => butyl benzoate + coenzyme A (EC 2.3.1.84; RXN-18667)
   no enzyme is linked to this step in the database
4. propanoyl-CoA + butan-1-ol => butyl propanoate + coenzyme A (EC 2.3.1.84; RXN-18668)
   enzyme: propanoyl-CoA:butanol O-propanoyltransferase, encoded by Migut.F00660
5. acetyl-CoA + propan-1-ol => propyl acetate + coenzyme A (EC 2.3.1.84; RXN-18669)
   enzyme: acetyl-CoA:propanol O-acetyltransferase, encoded by Migut.F00660
6. propanoyl-CoA + ethanol => ethyl propanoate + coenzyme A (EC 2.3.1.84; RXN-18670)
   enzyme: propanoyl-CoA:ethanol O-propanoyltransferase, encoded by Migut.F00660
7. benzoyl-CoA + propan-1-ol => propyl benzoate + coenzyme A (EC 2.3.1.84; RXN-18671)
   no enzyme is linked to this step in the database

Genes (11): Migut.F00660, Migut.K01095, Migut.K01102, Migut.K01105, Migut.K01093, Migut.K01103, Migut.K01094, Migut.K01100, Migut.K01089, Migut.K01115, Migut.O00933

Identifier: PWY-6801
Synonyms: ethylene-stimulated fruit ester biosynthesis
Pathway class: Metabolic Clusters; Phenylpropanoid Derivative Biosynthesis
Expected taxonomic range: Viridiplantae
Expected taxonomic range: Viridiplantae
References: PMID 21450321, 9177311, 20189207

Summary (from the reference record of this pathway):
The plant hormone ethylene plays an important role in the fruit ripening stages of climacteric fruits. It triggers the formation of complex sets of flavor and aroma volatiles at specific stages of fruit ripening [PMID 9177311]. In kiwi fruits, volatile esters are formed by the action of acyltransferases belonging to BAHD (benzyl alcohol-acetyl-, anthocyanin-O-hydroxy-cinnamoyl-, anthranilate-N-hydroxycinnamoyl/benzoyl-, deacetyl-vindoline) superfamily. The BAHD proteins use Coenzyme A (CoA)-thioesters as acyl donors, and one sub group of alcohol acyltransferases produce volatile esters that are associated with fruity aroma. The alcohol acylation of ripening specific acyltransferases was molecularly analyzed [PMID 21450321]. The fruit ester profiles of the kiwifruit cultivars reach peak levels at the soft end of their eating firmness stage [PMID 9177311]. Methylsulfanyl alkanoate and benzoate esters are part of the volatile profiles of kiwifruit [PMID 20189207]. ethanol is the major alcohol detected in kiwi cultivars and nearly 50% of volatile esters are ethyl esters. About this pathway The changes of volatile profiles in response to ethylene is well researched, and the above pathway documents the volatile ester formation during specific fruit ripening stages. The substrate preferences of the alcohol acyltransferase (AAT) was analyzed and found to be variable in the AAT transcripts of kiwifruit. AT16 possessed benzoyl-CoA:alcohol O-acyltransferase activity and AT9 has an acetyl-CoA:alcohol O-acyltransferase activity. Although ethanol is the main alcohol in ripe kiwifruit, AT16 and AT9 were more reactive with n-butanol as compared to ethanol [PMID 21450321].
